# Cytoskeleton in muscle cells - Daphnia pulicaria
KEGG pathway dpz04820
Organism: Daphnia pulicaria (Eukaryotes > Animals > other Arthropods > Crustaceans)
Derived from the reference map by orthology, which does not show that the pathway is active here.
Class: Cellular Processes > Cell motility

## Genes
124340782: collagen alpha-1(V) chain-like [K19721]
124342918: collagen alpha-1(XXII) chain-like isoform X1 [K08131]
124325430: collagen alpha-1(I) chain-like [K08131]
124337573: cartilage oligomeric matrix protein-like isoform X1 [K04659]
124310813: fibrillin-2-like [K23342]
Col4a1 (124328258): collagen alpha-2(IV) chain-like [K06237]
124328259: collagen alpha-1(IV) chain-like [K06237]
124340799: nidogen-like [K06826]
wb (124350524): laminin subunit alpha-1-like isoform X1 [K05637]
mys (124314005): integrin beta-PS-like isoform X1 [K05719]
124348658: integrin beta-PS-like [K05719]
rhea (124328380): talin-2-like isoform X1 [K06271]
Vinc (124310907): vinculin-like [K05700]
124315853: actin, clone 403 [K05692]
124320594: actin, clone 403-like [K05692]
124321202: actin, clone 403-like [K05692]
124349021: actin, clone 403-like [K05692]
124328692: actin, clone 403-like [K05692]
124328947: actin, clone 302-like isoform X1 [K05692]
Dg (124348349): dystroglycan 1-like [K06265]
Scgalpha (124337473): epsilon-sarcoglycan-like [K27061]
Scgbeta (124341212): beta-sarcoglycan-like [K12566]
124312143: zeta-sarcoglycan-like [K12563]
124343279: uncharacterized protein LOC124343279 [K22194]
124349339: beta-1-syntrophin-like isoform X1 [K24064]
124315125: sodium/potassium-transporting ATPase subunit alpha-B-like isoform X1 [K01539; EC 7.2.2.13]
124315130: sodium/potassium-transporting ATPase subunit alpha-B-like [K01539; EC 7.2.2.13]
124344411: sodium/potassium-transporting ATPase subunit alpha-B-like isoform X1 [K01539; EC 7.2.2.13]
124326056: sodium/potassium-transporting ATPase subunit alpha-B-like [K01539; EC 7.2.2.13]
124326057: sodium/potassium-transporting ATPase subunit alpha-B-like [K01539; EC 7.2.2.13]
124326058: sodium/potassium-transporting ATPase subunit alpha-B-like [K01539; EC 7.2.2.13]
124342784: sodium/potassium-transporting ATPase subunit beta-like [K01540]
124327098: sodium/potassium-transporting ATPase subunit beta-like [K01540]
alpha-Spec (124328697): spectrin alpha chain-like isoform X1 [K06114]
beta-Spec (124344566): spectrin beta chain-like isoform X1 [K06115]
kst (124310805): spectrin beta chain, non-erythrocytic 1-like isoform X1 [K06115]
124337166: cysteine and glycine-rich protein 1-like [K09377]
124337701: cysteine and glycine-rich protein 2-like [K09377]
Mlp84B (124349665): muscle LIM protein Mlp84B-like isoform X1 [K09377]
Mhc (124336859): myosin heavy chain, muscle-like isoform X1 [K17751]
zip (124326028): myosin heavy chain, non-muscle-like [K10352]
TpnT (124327186): troponin T-like isoform X1 [K12046]
Tm1 (124312122): tropomyosin-like isoform X1 [K10373]
cpa (124336842): F-actin-capping protein subunit alpha-like [K10364]
cpb (124314214): F-actin-capping protein subunit beta-like [K10365]
124336062: LIM domain-binding protein 3-like isoform X1 [K19867]
tmod (124329005): tropomodulin-like [K10370]
Frl (124327000): formin-like protein [K23957]
form3 (124310825): FH2 domain-containing protein 1-like isoform X1 [K23958]
DAAM (124329357): disheveled-associated activator of morphogenesis 1-like isoform X1 [K04512]
Eno (124311192): enolase-like [K01689; EC 4.2.1.11]
124330662: ankyrin-2-like isoform X1 [K09255]
124340886: AMP deaminase 2-like isoform X1 [K01490; EC 3.5.4.6]
124312096: lamin Dm0-like [K07611]
